DNA replication in Holdemania filiformis

Class: Genetic information processing. Proteins placed by automatic annotation (unreviewed entries).

Member: ribonucleoside-diphosphate reductase (EC 1.17.4.1). Genes: DWY25_14100 (A0A412FQ37), DWY25_14095 (A0A412FQ42)
  a 2'-deoxyribonucleoside 5'-diphosphate + [thioredoxin]-disulfide + H2O = a ribonucleoside 5'-diphosphate + [thioredoxin]-dithiol [RHEA:23252]
